AGORA2 Cryocola sp 340MFSha3 1: Cell wall biosynthesis
Organism: Cryocola sp 340MFSha3 1
49 reactions and 18 genes.

- N-Acetyl-beta-D-mannosaminyl-1,4-N-acetyl-D- glucosaminyldiphosphoundecaprenol + 45 CDPglycerol <-> 45 CMP + 45 H+ + Prenol-45n teichoic acid in the cytosol. CDP-glycerol polyglycerophosphate glycerophosphotransferase, encoded by H284_RS0116985 and unknown gene.
- 45 D-alanine + 45 ATP + Prenol-45n teichoic acid -> 45 AMP + 45 H2O + 45 Diphosphate + Prenol-45n teichoic acid-alanine substituted in the cytosol. D-alanine-polyphosphoribitol ligase, no gene assigned.
- Peptidoglycan polymer (n-1 subunits) + Prenol-45n teichoic acid-alanine substituted <-> glycerol teichoic acid (n=45), linked, D-ala substituted + Undecaprenyl phosphate in the cytosol. Teichoic acid D-alanine substituted export, encoded by H284_RS0105380 and unknown gene.
- UDP-N-acetyl-alpha-D-glucosamine(2-) + Undecaprenyl phosphate -> UMP + Undecaprenyl diphospho N-acetyl-glucosamine in the cytosol. UDP-N-acetylglucosamine:undecaprenylphosphate N-acetylglucosamine -1-phosphate transferase (EC 2.7.8.33), encoded by H284_RS0103885.
- H2O + 30 UDP-N-acetyl-D-galactosamine(2-) + 30 UDPglucose <-> minor teichoic acid (acetylgalactosamine glucose phosphate, n=30) + 30 UDP + 30 UMP in the cytosol. Minor teichoic acid synthesis (n=30), no gene assigned.
- 45 UDP-N-acetyl-D-galactosamine(2-) + 45 UDP-D-glucuronate <-> 45 H+ + teichuronic acid (GlcA + GalNac, 45 repeating unit) + 45 UDP + 45 UMP in the cytosol. teichuronic acid n=45 unlinked GalNAc-GlcA repeated, no gene assigned.
- UDP-N-acetylmuramoyl-L-alanyl-gamma-D-glutamyl-L-lysyl-D-alanyl-D-alanine + Undecaprenyl phosphate -> Undecaprenyl-diphospho-N-acetylmuramoyl-L-alanyl-gamma-D-glutamyl-L-lysyl-D-alanyl-D-alanine + UMP in the cytosol. phospho-N-acetylmuramoyl-pentapeptide-transferase (gamma-glutamate) (EC 2.7.8.13), encoded by H284_RS0118375 or H284_RS0107810.
- Undecaprenyl-diphospho-N-acetylmuramoyl-L-alanyl-gamma-D-glutamyl-L-lysyl-D-alanyl-D-alanine + UDP-N-acetyl-alpha-D-glucosamine(2-) -> H+ + Undecaprenyl-diphospho-N-acetylmuramoyl-(N-acetylglucosamine)-L-alanyl-gamma-D-glutamyl-L-lysyl-D-alanyl-D-alanine + UDP in the cytosol. UDP-N-acetylglucosamine-N-acetylmuramyl-(pentapeptide)pyrophosphoryl-undecaprenol N-acetylglucosamine transferase (EC 2.4.1.227), encoded by H284_RS0118390.
- ATP + Ammonium + Undecaprenyl-diphospho-N-acetylmuramoyl-(N-acetylglucosamine)-L-alanyl-gamma-D-glutamyl-L-lysyl-D-alanyl-D-alanine -> ADP + H+ + phosphate + Undecaprenyl-diphospho-N-acetylmuramoyl-(N-acetylglucosamine)-L-alanyl-D-isoglutaminyl-L-lysyl-D-alanyl-D-alanine in the cytosol. glutamine synthetase (uaaGgla) (EC 6.3.1.2), encoded by H284_RS0118625 or H284_RS0118650.
- Undecaprenyl phosphate + UDP-N-acetylmuramoyl-L-alanyl-D-glutamyl-meso-2,6-diaminopimeloyl-D-alanyl-D-alanine -> Undecaprenyl-diphospho-N-acetylmuramoyl-L-alanyl-D-glutamyl-meso-2,6-diaminopimeloyl-D-alanyl-D-alanine + UMP in the cytosol. phospho-N-acetylmuramoyl-pentapeptide-transferase (meso-2,6-diaminopimelate) (EC 2.7.8.13), encoded by H284_RS0118375 or H284_RS0107810.
- UDP-N-acetyl-alpha-D-glucosamine(2-) + Undecaprenyl-diphospho-N-acetylmuramoyl-L-alanyl-D-glutamyl-meso-2,6-diaminopimeloyl-D-alanyl-D-alanine -> H+ + Undecaprenyl-diphospho-N-acetylmuramoyl-(N-acetylglucosamine)-L-ala-D-glu-meso-2,6-diaminopimeloyl-D-ala-D-ala + UDP in the cytosol. UDP-N-acetylglucosamine-N-acetylmuramyl-(pentapeptide)pyrophosphoryl-undecaprenol N-acetylglucosamine transferase (EC 2.4.1.227), encoded by H284_RS0118390.
- ATP + Ammonium + Undecaprenyl-diphospho-N-acetylmuramoyl-(N-acetylglucosamine)-L-ala-D-glu-meso-2,6-diaminopimeloyl-D-ala-D-ala -> ADP + H+ + phosphate + Undecaprenyl-diphospho-N-acetylmuramoyl-(N-acetylglucosamine)-L-alanyl-D-glutaminyl-meso-2,6-diaminopimeloyl-D-alanyl-D-alanine in the cytosol. glutamine synthetase (uaagmda) (EC 6.3.1.2), encoded by H284_RS0118650 or H284_RS0118625.
- Peptidoglycan polymer (n-1 subunits) + H+ + Undecaprenyl-diphospho-N-acetylmuramoyl-(N-acetylglucosamine)-L-ala-D-glu-meso-2,6-diaminopimeloyl-D-ala-D-ala -> Peptidoglycan polymer (n subunits) + CO2 + Undecaprenyl diphosphate in the cytosol. Peptidoglycan subunit synthesis, encoded by H284_RS0105920 or H284_RS0108580 or H284_RS0104205.
- H2O + Undecaprenyl diphosphate -> H+ + phosphate + Undecaprenyl phosphate in the cytosol. undecaprenyl-diphosphatase (EC 3.6.1.27), encoded by H284_RS0100040.
- Peptidoglycan polymer (n-1 subunits) + Prenol-45n teichoic acid-glucose substituted <-> glycerol teichoic acid (n=45), linked, glucose substituted + Undecaprenyl phosphate in the cytosol. Teichoic acid glucose substituted export, encoded by unknown gene and H284_RS0105380.
- Peptidoglycan polymer (n-1 subunits) + Prenol-45n teichoic acid <-> glycerol teichoic acid (n=45), linked, unsubstituted + Undecaprenyl phosphate in the cytosol. Teichoic acid unsubstituted export, encoded by unknown gene and H284_RS0105380.
- Prenol-45n teichoic acid + 45 UDPglucose <-> 45 H+ + Prenol-45n teichoic acid-glucose substituted + 45 UDP in the cytosol. Polyglycerol-phosphate alpha-glucosyltransferase, no gene assigned.
- Acetyl-CoA + D-Glucosamine 1-phosphate -> N-Acetyl-D-glucosamine 1-phosphate + CoA + H+ in the cytosol. glucosamine-1-phosphate N-acetyltransferase (EC 2.3.1.157), encoded by H284_RS0117000 and H284_RS0117000.
- ATP + Ammonium + Undecaprenyl-diphospho-N-acetylmuramoyl-(N-acetylglucosamine)-L-alanyl-D-glutamyl-L-lysyl-D-alanyl-D-alanine -> ADP + H+ + phosphate + Undecaprenyl-diphospho-N-acetylmuramoyl-(N-acetylglucosamine)-L-alanyl-D-glutaminyl-L-lysyl-D-alanyl-D-alanine in the cytosol. glutamine synthetase (uaaAgld) (EC 6.3.1.2), encoded by H284_RS0118625 or H284_RS0118650.
- 1,2-Diisoheptadecanoyl-sn-glycerol + UDPglucose <-> H+ + Monoglucosyl-1,2 diisoheptadecanoylglycerol + UDP in the cytosol. isoheptadecanoyl-UDP-glucosyltransferase (monoglucosyl), no gene assigned.
- Monoglucosyl-1,2 diisoheptadecanoylglycerol + UDPglucose <-> Diglucosyl-1,2 diisoheptadecanoylglycerol + H+ + UDP in the cytosol. isoheptadecanoyl-UDP-glucosyltransferase (diglucosyl), no gene assigned.
- 24 CDPglycerol + Diglucosyl-1,2 diisoheptadecanoylglycerol <-> 24 CMP + 24 H+ + Isoheptadecanoyllipoteichoic acid (n=24), linked, unsubstituted in the cytosol. isoheptadecanoyl-lipoteichoic acid synthesis (n=24), linked, unsubstituted (EC 2.7.8.12), no gene assigned.
- Isoheptadecanoyllipoteichoic acid (n=24), linked, unsubstituted + 24 UDPglucose <-> 24 H+ + Isoheptadecanoyllipoteichoic acid (n=24), linked, glucose substituted + 24 UDP in the cytosol. Isoheptadecanoyl-lipoteichoic acid synthesis n=24 linked glucose substituted, no gene assigned.
- 24 D-alanine + 24 ATP + Isoheptadecanoyllipoteichoic acid (n=24), linked, unsubstituted -> 24 AMP + 24 H2O + Isoheptadecanoyllipoteichoic acid (n=24), linked, D-alanine substituted + 24 Diphosphate in the cytosol. Isoheptadecanoyl-lipoteichoic acid synthesis n=24 unlinked D-alanine substituted, no gene assigned.
- Isoheptadecanoyllipoteichoic acid (n=24), linked, unsubstituted + 24 UDP-N-acetyl-alpha-D-glucosamine(2-) <-> 24 H+ + Isoheptadecanoyllipoteichoic acid (n=24), linked, N-acetyl-D-glucosamine + 24 UDP in the cytosol. isoheptadecanoyl-lipoteichoic acid synthesis (n=24), linked, N-acetylglucosamine substituted (EC 2.7.8.-), encoded by H284_RS0103885.
- D-Glucosamine 1-phosphate <-> D-Glucosamine 6-phosphate in the cytosol. phosphoglucosamine mutase (EC 5.4.2.10), encoded by H284_RS0115465.
- 1,2-Diacyl-sn-glycerol (dioctadecanoyl, n-C18:0) + UDPglucose -> H+ + Monoglucosyl-1,2 distearoylglycerol + UDP in the cytosol. Stearoyl-UDP-glucosyltransferase monoglucosyl, no gene assigned.
- Monoglucosyl-1,2 distearoylglycerol + UDPglucose -> Diglucosyl-1,2 distearoylglycerol + H+ + UDP in the cytosol. Stearoyl-UDP-glucosyltransferase diglucosyl, no gene assigned.
- 24 CDPglycerol + Diglucosyl-1,2 distearoylglycerol <-> 24 CMP + 24 H+ + Stearoyllipoteichoic acid (n=24), linked, unsubstituted in the cytosol. stearoyl-lipoteichoic acid synthesis (n=24), linked, unsubstituted (EC 2.7.8.12), no gene assigned.
- Stearoyllipoteichoic acid (n=24), linked, unsubstituted + 24 UDPglucose <-> 24 H+ + Stearoyllipoteichoic acid (n=24), linked, glucose substituted + 24 UDP in the cytosol. Stearoyl-lipoteichoic acsd synthesis n=24 linked glucose substituted, no gene assigned.
- 24 D-alanine + 24 ATP + Stearoyllipoteichoic acid (n=24), linked, unsubstituted -> 24 AMP + 24 H2O + 24 Diphosphate + Stearoyllipoteichoic acid (n=24), linked, D-alanine substituted in the cytosol. Stearoyl-lipoteichoic acid synthesis n=24 unlinked D-alanine substituted, no gene assigned.
- Stearoyllipoteichoic acid (n=24), linked, unsubstituted + 24 UDP-N-acetyl-alpha-D-glucosamine(2-) <-> 24 H+ + Stearoyllipoteichoic acid (n=24), linked, N-acetyl-D-glucosamine + 24 UDP in the cytosol. stearoyl-lipoteichoic acid synthesis (n=24), linked, N-acetylglucosamine substituted (EC 2.7.8.-), encoded by H284_RS0103885.
- dTDP-4-dehydro-6-deoxy-alpha-D-glucose(2-) -> dTDP-4-dehydro-6-deoxy-L-mannose(2-) in the cytosol. DTDP-4-Dehydrorhamnose 3, 5-Epimerase (EC 5.1.3.13), encoded by H284_RS0105400.
- 24 CDPglycerol + Diglucosyl-1,2 dianteisoheptadecanoylglycerol <-> Anteisoheptadecanoyllipoteichoic acid (n=24), linked, unsubstituted + 24 CMP + 24 H+ in the cytosol. anteisoheptadecanoyl-lipoteichoic acid synthesis (n=24), linked, unsubstituted (EC 2.7.8.12), no gene assigned.
- Anteisoheptadecanoyllipoteichoic acid (n=24), linked, unsubstituted + 24 UDPglucose <-> Anteisoheptadecanoyllipoteichoic acid (n=24), linked, glucose substituted + 24 H+ + 24 UDP in the cytosol. Anteisoheptadecanoyl-lipoteichoic acid synthesis n=24 linked glucose substituted, no gene assigned.
- Anteisoheptadecanoyllipoteichoic acid (n=24), linked, unsubstituted + 24 D-alanine + 24 ATP -> Anteisoheptadecanoyllipoteichoic acid (n=24), linked, D-alanine substituted + 24 AMP + 24 H2O + 24 Diphosphate in the cytosol. Anteisoheptadecanoyl-lipoteichoic acid synthesis n=24 unlinked D-alanine substituted, no gene assigned.
- Anteisoheptadecanoyllipoteichoic acid (n=24), linked, unsubstituted + 24 UDP-N-acetyl-alpha-D-glucosamine(2-) <-> Anteisoheptadecanoyllipoteichoic acid (n=24), linked, N-acetyl-D-glucosamine + 24 H+ + 24 UDP in the cytosol. anteisoheptadecanoyl-lipoteichoic acid synthesis (n=24), linked, N-acetylglucosamine substituted (EC 2.7.8.-), encoded by H284_RS0103885.
- Myristoyllipoteichoic acid (n=24), linked, unsubstituted + 24 UDP-N-acetyl-alpha-D-glucosamine(2-) <-> 24 H+ + Myristoyllipoteichoic acid (n=24), linked, N-acetyl-D-glucosamine + 24 UDP in the cytosol. myristoyl-lipoteichoic acid synthesis (n=24), linked, N-acetylglucosamine substituted (EC 2.7.8.-), encoded by H284_RS0103885.
- Palmitoyllipoteichoic acid (n=24), linked, unsubstituted + 24 UDP-N-acetyl-alpha-D-glucosamine(2-) <-> 24 H+ + Palmitoyllipoteichoic acid (n=24), linked, N-acetyl-D-glucosamine + 24 UDP in the cytosol. palmitoyl-lipoteichoic acid synthesis (n=24), linked, N-acetylglucosamine substituted (EC 2.7.8.-), encoded by H284_RS0103885.
- Anteisopentadecanoyllipoteichoic acid (n=24), linked, unsubstituted + 24 UDP-N-acetyl-alpha-D-glucosamine(2-) <-> Anteisopentadecanoyllipoteichoic acid (n=24), linked, N-acetyl-D-glucosamine + 24 H+ + 24 UDP in the cytosol. anteisopentadecanoyl-lipoteichoic acid synthesis (n=24), linked, N-acetylglucosamine substituted (EC 2.7.8.-), encoded by H284_RS0103885.
- Isotetradecanoyllipoteichoic acid (n=24), linked, unsubstituted + 24 UDP-N-acetyl-alpha-D-glucosamine(2-) <-> 24 H+ + Isotetradecanoyllipoteichoic acid (n=24), linked, N-acetyl-D-glucosamine + 24 UDP in the cytosol. isotetradecanoyl-lipoteichoic acid synthesis (n=24), linked, N-acetylglucosamine substituted (EC 2.7.8.-), encoded by H284_RS0103885.
- Isopentadecanoyllipoteichoic acid (n=24), linked, unsubstituted + 24 UDP-N-acetyl-alpha-D-glucosamine(2-) <-> 24 H+ + Isopentadecanoyllipoteichoic acid (n=24), linked, N-acetyl-D-glucosamine + 24 UDP in the cytosol. isopentadecanoyl-lipoteichoic acid synthesis (n=24), linked, N-acetylglucosamine substituted (EC 2.7.8.-), encoded by H284_RS0103885.
- Isohexadecanoyllipoteichoic acid (n=24), linked, unsubstituted + 24 UDP-N-acetyl-alpha-D-glucosamine(2-) <-> 24 H+ + Isohexadecanoyllipoteichoic acid (n=24), linked, N-acetyl-D-glucosamine + 24 UDP in the cytosol. isohexadecanoyl-lipoteichoic acid synthesis (n=24), linked, N-acetylglucosamine substituted (EC 2.7.8.-), encoded by H284_RS0103885.
- H+ + NADPH + UDP-N-acetyl-3-O-(1-carboxyvinyl)-D-glucosamine -> NADP+ + UDP-N-acetylmuramate in the cytosol. UDP-N-acetylenolpyruvoylglucosamine reductase (EC 1.1.1.158), encoded by H284_RS0106915.
- L-alanine + ATP + UDP-N-acetylmuramate -> ADP + H+ + phosphate + UDP-N-acetylmuramoyl-L-alanine in the cytosol. UDP-N-acetylmuramoyl-L-alanine synthetase (EC 6.3.2.8), no gene assigned.
- ATP + D-Glutamate + UDP-N-acetylmuramoyl-L-alanine -> ADP + H+ + phosphate + UDP-N-acetylmuramoyl-L-alanyl-D-glutamate in the cytosol. UDP-N-acetylmuramoyl-L-alanyl-D-glutamate synthetase (EC 6.3.2.9), encoded by H284_RS0118380.
- meso-2,6-Diaminoheptanedioate + ATP + UDP-N-acetylmuramoyl-L-alanyl-D-glutamate -> ADP + H+ + phosphate + UDP-N-acetylmuramoyl-L-alanyl-D-gamma-glutamyl-meso-2,6-diaminopimelate in the cytosol. UDP-N-acetylmuramoyl-L-alanyl-D-glutamyl-meso-2,6-diaminopimelate synthetase (EC 6.3.2.13), encoded by H284_RS0118365.
- D-Alanyl-D-alanine + ATP + UDP-N-acetylmuramoyl-L-alanyl-D-gamma-glutamyl-meso-2,6-diaminopimelate -> ADP + H+ + phosphate + UDP-N-acetylmuramoyl-L-alanyl-D-glutamyl-meso-2,6-diaminopimeloyl-D-alanyl-D-alanine in the cytosol. UDP-N-acetylmuramoyl-L-alanyl-D-glutamyl-meso-2,6-diaminopimeloyl-D-alanyl-D-alanine synthetase (EC 6.3.2.15), no gene assigned.
- Farnesyl diphosphate + 8 Isopentenyl diphosphate -> 8 Diphosphate + Undecaprenyl diphosphate in the cytosol. Undecaprenyl diphosphate synthase (EC 2.5.1.31), no gene assigned.

Genes: H284_RS0103885, H284_RS0116985, H284_RS0117000, H284_RS0118625, H284_RS0118650, H284_RS0118375, H284_RS0107810, H284_RS0105920, H284_RS0108580, H284_RS0104205, H284_RS0115465, H284_RS0105400, H284_RS0105380, H284_RS0118365, H284_RS0118390, H284_RS0118380, H284_RS0106915, H284_RS0100040